Organism: Eragrostis curvula
Source: MapMan bin assignment (PLAZA 5.0)

Genes assigned to this bin (1):
- EJB05_15923

MapMan bin: Photosynthesis > photophosphorylation > photosystem II > photosynthetic acclimation > regulatory phosphorylation > phosphatase (PPH1/TAP38)
Identifier: 1.1.1.5.1.3
Parent bin: Photosynthesis > photophosphorylation > photosystem II > photosynthetic acclimation > regulatory phosphorylation
